Biotin metabolism - Riemerella columbina
KEGG pathway rcl00780
Organism: Riemerella columbina (Prokaryotes > Bacteria > Bacteroidota > Riemerella)
The steps and any description are KEGG's general ones. This genome's genes are matched to them by orthology.
Class: Metabolism > Metabolism of cofactors and vitamins

[Pimeloyl-ACP biosynthesis, BioC-BioH pathway, malonyl-ACP => pimeloyl-ACP (module M00572, partly present)]
1. Malonyl-[acyl-carrier protein] => Malonyl-[acp] methyl ester. Reaction R09543. No gene is listed for this step.
2. Malonyl-[acp] methyl ester => 3-Ketoglutaryl-[acp] methyl ester. Malonyl-[acp] methyl ester + Malonyl-[acyl-carrier protein] <=> 3-Ketoglutaryl-[acp] methyl ester + CO2 + Acyl-carrier protein (R10115, EC 2.3.1.179). Catalysed by 3-oxoacyl-[acyl-carrier-protein] synthase II: fabF (NYR17_08505).
3. 3-Ketoglutaryl-[acp] methyl ester => 3-Hydroxyglutaryl-[acp] methyl ester. 3-Ketoglutaryl-[acp] methyl ester + NADPH + H+ <=> 3-Hydroxyglutaryl-[acp] methyl ester + NADP+ (R10116, EC 1.1.1.100). Catalysed by 3-oxoacyl-[acyl-carrier protein] reductase: fabG (NYR17_00870).
4. 3-Hydroxyglutaryl-[acp] methyl ester => Enoylglutaryl-[acp] methyl ester. Reaction R10117. No gene is listed for this step.
5. Enoylglutaryl-[acp] methyl ester => Glutaryl-[acp] methyl ester. Enoylglutaryl-[acp] methyl ester + NADPH + H+ <=> Glutaryl-[acp] methyl ester + NADP+ (R10118, EC 1.3.1.10). Catalysed by enoyl-[acyl-carrier protein] reductase I: NYR17_05195.
6. Glutaryl-[acp] methyl ester => 3-Ketopimeloyl-[acp] methyl ester. Glutaryl-[acp] methyl ester + Malonyl-[acyl-carrier protein] <=> 3-Ketopimeloyl-[acp] methyl ester + CO2 + Acyl-carrier protein (R10119, EC 2.3.1.179). Catalysed by 3-oxoacyl-[acyl-carrier-protein] synthase II: fabF.
7. 3-Ketopimeloyl-[acp] methyl ester => 3-Hydroxypimeloyl-[acp] methyl ester. 3-Ketopimeloyl-[acp] methyl ester + NADPH + H+ <=> 3-Hydroxypimeloyl-[acp] methyl ester + NADP+ (R10120, EC 1.1.1.100). Catalysed by 3-oxoacyl-[acyl-carrier protein] reductase: fabG.
8. 3-Hydroxypimeloyl-[acp] methyl ester => Enoylpimeloyl-[acp] methyl ester. Reaction R10121. No gene is listed for this step.
9. Enoylpimeloyl-[acp] methyl ester => Pimeloyl-[acyl-carrier protein] methyl ester. Enoylpimeloyl-[acp] methyl ester + NADPH + H+ <=> Pimeloyl-[acyl-carrier protein] methyl ester + NADP+ (R10122, EC 1.3.1.10). Catalysed by enoyl-[acyl-carrier protein] reductase I: NYR17_05195.
10. Pimeloyl-[acyl-carrier protein] methyl ester => Pimeloyl-[acyl-carrier protein]. Reaction R09725. No gene is listed for this step.

[Further reactions]
* Dethiobiotin => Biotin. Dethiobiotin + Sulfur donor + 2 S-Adenosyl-L-methionine + 2 e- + 2 H+ <=> Biotin + 2 L-Methionine + 2 5'-Deoxyadenosine (R01078, EC 2.8.1.6). Catalysed by biotin synthase: bioB (NYR17_01040).
* Biotin => Biotinyl-5'-AMP. ATP + Biotin <=> Diphosphate + Biotinyl-5'-AMP (R01074, EC 6.3.4.15). Catalysed by BirA family transcriptional regulator, biotin operon repressor / biotin---[acetyl-CoA-carboxylase] ligase: NYR17_01610.
* Biotinyl-5'-AMP => Holo-[carboxylase]. Biotinyl-5'-AMP + Apo-[carboxylase] <=> AMP + Holo-[carboxylase] (R05145, EC 6.3.4.15). Catalysed by BirA family transcriptional regulator, biotin operon repressor / biotin---[acetyl-CoA-carboxylase] ligase: NYR17_01610.
